Gibberellin biosynthesis II (early C-3 hydroxylation)

Organism: Cannabis sativa subsp. indica
Source: Plant Reactome R-CSK-1119377; GO: gibberellin biosynthetic process (GO:0009686)

Inferred computationally, by protein orthology, from the curated rice pathway; names of forms and residue numbers follow that pathway's proteins.

Parent pathway: Hormone signaling, transport, and metabolism

Steps in order:

Step 1. GA14+O2+alpha-ketoglutarate->GA37+CO2+succinate
Inputs: GA14 + O2 + 2OG
Outputs: GA37 + CO2 + SUCCA
Takes place in: cytosol
Where:
  GA14 = gibberellin A14
  2OG = 2-oxoglutarate(2-)
  GA37 = gibberellin A37
  SUCCA = succinate(2-)
Leads to: step 2

Step 2. GA37+alpha-ketoglutarate+O2->GA36+succinate+CO2+H2O
Inputs: GA37 + 2OG + O2
Outputs: GA36 + SUCCA + CO2 + H2O
Takes place in: cytosol
Where:
  GA36 = gibberellin A36
Leads to: step 3

Step 3. GA36+O2+alpha-ketoglutarate->GA4+succinate+CO2
Inputs: GA36 + O2 + 2OG
Outputs: GA4 + SUCCA + CO2
Takes place in: cytosol
Where:
  GA4 = gibberellin A4